MapMan bin: RNA biosynthesis > organelle machinery > RNA polymerase activities > nuclear-encoded organellar RNA polymerase (NEP)
Species: Oryza sativa Japonica Group
Database: MapMan bin assignment (MapMan store resource 541)
Identifier: 15.6.1.1
Parent bin: RNA biosynthesis > organelle machinery > RNA polymerase activities

Genes assigned to this bin (2):
- LOC4346491 (DNA-directed RNA polymerase 1B, mitochondrial)
- LOC4341695 (DNA-directed RNA polymerase 3B, chloroplastic)
